Organism: Triticum urartu
Source: WheataCyc enzyme list, placed on PMN pathways by enzyme name (computationally predicted pathway/genome database)

Reaction steps:
1. L-glutamate + glyoxylate <=> 2-oxoglutarate + glycine (EC 2.6.1.4)
   enzyme: glycine transaminase, encoded by TuG1812G0700002554.01, TuG1812G0200003007.01
2. glyoxylate + L-serine <=> glycine + hydroxypyruvate (EC 2.6.1.45)
   enzyme: serine-glyoxylate aminotransferase, encoded by TuG1812G0700002554.01
3. L-threonine <=> glycine + acetaldehyde (EC 4.1.2.48, 4.1.2.5)
   enzyme: threonine aldolase, encoded by TuG1812G0200004656.01, TuG1812G0500005319.01, TuG1812G0500005321.01, TuG1812G0200004322.01, TuG1812G0200004323.01
4. L-serine + a tetrahydrofolate <=> glycine + a 5,10-methylenetetrahydrofolate + H2O (EC 2.1.2.1)
   enzyme: 5,10-methylenetetrahydrofolate:glycine hydroxymethyltransferase, encoded by TuG1812G0400000977.01, TuG1812G0200005558.01, TuG1812G0700004900.01, TuG1812G0100002585.01, TuG1812G0400000637.01

Genes (12): TuG1812G0700002554.01, TuG1812G0200003007.01, TuG1812G0200004656.01, TuG1812G0500005319.01, TuG1812G0500005321.01, TuG1812G0200004322.01, TuG1812G0200004323.01, TuG1812G0400000977.01, TuG1812G0200005558.01, TuG1812G0700004900.01, TuG1812G0100002585.01, TuG1812G0400000637.01

The pathway described above is: glycine biosynthesis

Identifier: GLYSYN2-PWY
Pathway class: Glycine Biosynthesis
Linked pathways: L-threonine -> L-threonine biosynthesis; L-serine -> L-serine biosynthesis I
Evidence in the reference record: computational

Summary (from the reference record of this pathway):
In plants, glycine can be generated from at least three routes. One involves serine hydroxymethyltransferase. Serine hydroxymethyltransferase catalyzes a reversible reaction, the interconversion of serine and glycine. The reaction equilibrium slightly favors glycine production. In leaves, during photorespiration when the high concentration of glycine is produced, the reaction is driven towards serine biosynthesis. In roots and other non-photorespiratory tissues, the enzyme more likely contributes to glycine biosynthesis. The Arabidopsis genome has at least five predicted serine hydroxymethyltransferase genes. Two of them have mitochondrial targeting signals, and the other three don't have any organelle targeting signals and probably cytosolic[PMID 10806255]. However, their molecular functions and in vivo roles remain to be characterized. Another route of glycine biosynthesis is via threonine aldolase, which converts threonine to glycine and acetaldehyde. There are two genes in Arabidopsis encoding functional threonine aldolase. Knock-out mutants of THA1 have a 50-fold buildup of threonine and a 50% decrease of glycine content in seedlings. Knock-out mutants of THA2 is lethal. The THA2 mutant can be rescued by overproduction of threonine deaminase, another route of threonine degradation, indicating that over-accumulation of threonine rather than the decrease of glycine causes the lethal phenotype. It also indicates that glycine production via the threonine aldolase route is not essential in Arabidopsis[PMID 17172352]. Glycine can also be produced from glyoxylate by glyoxylate aminotransferase. There are at least two distinct types of glyoxylate aminotransferase activities in plants. One has primarily serine:glyoxylate aminotransferase activity, the other exhibits primarily glutamate:glyoxylate aminotransferase activity. In Arabidopsis, a single gene, AGT1, encodes the former enzyme, whereas two genes AOAT1 (GGAT1) and AOAT2 (GGAT2) are responsible for the later enzyme activity. Mutations of AGT1 or AOAT1 indicate that both genes are important for photorespiration in the peroxisome[PMID 11309139, 12631323].
